A KEGG organism pathway
Organism: Bifidobacterium catenulatum subsp. kashiwanohense JCM 15439 = DSM 21854 (Prokaryotes > Bacteria > Actinomycetota > Bifidobacterium)
Genes are placed on KEGG's reference pathway by orthology. The organism may not use every step.

[Reactions]
L-Selenocysteine => L-Alanine + Hydrogen selenide. L-Selenocysteine + Reduced acceptor <=> Hydrogen selenide + L-Alanine + Acceptor (R03599, EC 4.4.1.16). Catalysed by cysteine desulfurase / selenocysteine lyase: BBKW_0834.
L-Selenocysteine => L-Selenocystathionine. O-Phosphorylhomoserine + L-Selenocysteine <=> L-Selenocystathionine + Orthophosphate (R04944, EC 2.5.1.48). Catalysed by cystathionine gamma-synthase: BBKW_0516.
L-Selenocystathionine => Selenohomocysteine. L-Selenocystathionine + H2O <=> Selenohomocysteine + Ammonia + Pyruvate (R04941, EC 4.4.1.13). Catalysed by cysteine-S-conjugate beta-lyase: BBKW_0777, BBKW_0536; cysteine-S-conjugate beta-lyase: BBKW_0729, BBKW_1485.
Selenohomocysteine => L-Selenomethionine. Selenohomocysteine + 5-Methyltetrahydropteroyltri-L-glutamate <=> L-Selenomethionine + Tetrahydropteroyltri-L-glutamate (R09365, EC 2.1.1.14). Catalysed by 5-methyltetrahydropteroyltriglutamate--homocysteine methyltransferase: BBKW_0879.
L-Selenomethionine => Selenomethionyl-tRNA(Met). ATP + L-Selenomethionine + tRNA(Met) <=> AMP + Diphosphate + Selenomethionyl-tRNA(Met) (R04773, EC 6.1.1.10). Catalysed by methionyl-tRNA synthetase: BBKW_1891.
L-Selenocysteine => L-Selenocystathionine. O-Succinyl-L-homoserine + L-Selenocysteine <=> L-Selenocystathionine + Succinate (R04946, EC 2.5.1.48). Catalysed by cystathionine gamma-synthase: BBKW_0516.
Selenite => Hydrogen selenide. Hydrogen selenide + 3 NADP+ + 3 H2O <=> Selenite + 3 NADPH + 5 H+ (R03596, EC 1.8.1.9). Catalysed by thioredoxin reductase (NADPH): BBKW_1937, BBKW_1845.
Methylselenic acid => Methaneselenol. 2 NADPH + 2 H+ + Methylselenic acid <=> 2 NADP+ + 2 H2O + Methaneselenol (R09372, EC 1.8.1.9). Catalysed by thioredoxin reductase (NADPH): BBKW_1937, BBKW_1845.

Name of this pathway: Selenocompound metabolism - Bifidobacterium catenulatum subsp. kashiwanohense JCM 15439 = DSM 21854
KEGG pathway bks00450
Class: Metabolism > Metabolism of other amino acids
